# Photosynthesis > photorespiration

Organism: Tarenaya hassleriana
Source: MapMan bin assignment (PLAZA 5.0)

Photosynthesis > photorespiration > phosphoglycolate phosphatase (2):
THA.LOC104805692, THA.LOC104824388

Photosynthesis > photorespiration > glycolate oxidase (3):
- THA.LOC104812859
- THA.LOC104813976
- THA.LOC104815588

Photosynthesis > photorespiration > aminotransferase activities (2):
- THA.LOC104822983
- THA.LOC104826484

Photosynthesis > photorespiration > glycine decarboxylase complex (9):
THA.LOC104818858, THA.LOC104820322, THA.LOC104799166, THA.LOC104812750, THA.LOC104809494, THA.LOC104812706, THA.LOC104803730, THA.LOC104798552, THA.LOC104807965

Photosynthesis > photorespiration > serine hydroxymethyltransferase (SHM) (9):
- THA.LOC104798675
- THA.LOC104799847
- THA.LOC104800174
- THA.LOC104804798
- THA.LOC104806802
- THA.LOC104807662
- THA.LOC104816961
- THA.LOC104823505
- THA.LOC104824922

Photosynthesis > photorespiration > hydroxypyruvate reductase activities (7):
THA.LOC104800424, THA.LOC104800425, THA.LOC104807808, THA.LOC104809432, THA.LOC104817265, THA.LOC104824763, THA.LOC104827621

Photosynthesis > photorespiration > glycerate kinase (2):
THA.LOC104808210, THA.LOC104812476

Photosynthesis > photorespiration > glycerate:glycolate transporter (1):
- THA.LOC104798500

Identifier: 1.3
Parent bin: Photosynthesis
Child terms with annotated genes: Photosynthesis > photorespiration > phosphoglycolate phosphatase (2); Photosynthesis > photorespiration > glycolate oxidase (3); Photosynthesis > photorespiration > aminotransferase activities (2); Photosynthesis > photorespiration > glycine decarboxylase complex (9); Photosynthesis > photorespiration > serine hydroxymethyltransferase (SHM) (9); Photosynthesis > photorespiration > hydroxypyruvate reductase activities (7); Photosynthesis > photorespiration > glycerate kinase (2); Photosynthesis > photorespiration > glycerate:glycolate transporter (1)
